Organism: Dyella telluris. Proteins placed by automatic annotation (unreviewed entries).

Sub-pathway: UDP-N-acetyl-alpha-D-glucosamine from N-acetyl-alpha-D-glucosamine 1-phosphate
Step 1 of 1: UDP-N-acetylglucosamine diphosphorylase (EC 2.7.7.23); glucosamine-1-phosphate N-acetyltransferase (EC 2.3.1.157). Genes: glmU (H8F01_09240, A0A7G8Q906)
  N-acetyl-alpha-D-glucosamine 1-phosphate + UTP + H(+) = UDP-N-acetyl-alpha-D-glucosamine + diphosphate [RHEA:13509]
  alpha-D-glucosamine 1-phosphate + acetyl-CoA = N-acetyl-alpha-D-glucosamine 1-phosphate + CoA + H(+) [RHEA:13725]

Pathway: UDP-N-acetyl-alpha-D-glucosamine biosynthesis (nucleotide-sugar biosynthesis) in Dyella telluris.
